# RNA processing > pre-mRNA splicing > spliceosome-associated non-snRNP MOS4-associated complex (MAC) > recruitment to spliceosome

Organism: Pisum sativum
Source: MapMan bin assignment (PLAZA 5.0)

RNA processing > pre-mRNA splicing > spliceosome-associated non-snRNP MOS4-associated complex (MAC) > recruitment to spliceosome > arginine methyltransferase (PRMT5/CAU1) (1):
Psat0s2583g0040

Identifier: 16.2.5.3
Parent bin: RNA processing > pre-mRNA splicing > spliceosome-associated non-snRNP MOS4-associated complex (MAC)
Child terms with annotated genes: RNA processing > pre-mRNA splicing > spliceosome-associated non-snRNP MOS4-associated complex (MAC) > recruitment to spliceosome > arginine methyltransferase (PRMT5/CAU1) (1)
